# Cell cycle organisation > cytokinesis > cell-plate formation > alpha-AURORA kinase activator (TPXL2/3)

Organism: Lonicera japonica
Source: MapMan bin assignment (PLAZA 5.0)

Genes assigned to this bin (3):
- Lj8A253T48
- Lj8A252T38
- Lj2A203T57

Identifier: 13.4.2.2
Parent bin: Cell cycle organisation > cytokinesis > cell-plate formation
